A KEGG organism pathway
Organism: Salvelinus namaycush (lake trout) (Eukaryotes > Animals > Fishes > other Teleostei)
The steps and any description are KEGG's general ones. This genome's genes are matched to them by orthology.

Reaction sequence 1
(1) UDP-N-acetyl-alpha-D-glucosamine => N-Acetyl-D-mannosamine. UDP-N-acetyl-alpha-D-glucosamine + H2O <=> N-Acetyl-D-mannosamine + UDP (R00414, EC 3.2.1.183). Catalysed by bifunctional UDP-N-acetylglucosamine 2-epimerase / N-acetylmannosamine kinase: gne (120034994), 120052903.
(2) N-Acetyl-D-mannosamine => N-Acetyl-D-mannosamine 6-phosphate. ATP + N-Acetyl-D-mannosamine <=> ADP + N-Acetyl-D-mannosamine 6-phosphate (R02705, EC 2.7.1.60). Catalysed by bifunctional UDP-N-acetylglucosamine 2-epimerase / N-acetylmannosamine kinase: gne, 120052903.
(3) N-Acetyl-D-mannosamine 6-phosphate <=> N-Acetylneuraminate 9-phosphate. N-Acetylneuraminate 9-phosphate + Orthophosphate <=> N-Acetyl-D-mannosamine 6-phosphate + Phosphoenolpyruvate + H2O (R04435, EC 2.5.1.56, 2.5.1.57). Catalysed by sialic acid synthase: 120034903, 120051990, 120052901.
(4) N-Acetylneuraminate 9-phosphate => N-Acetylneuraminate. N-Acetylneuraminate 9-phosphate + H2O <=> N-Acetylneuraminate + Orthophosphate (R01805, EC 3.1.3.29). Catalysed by N-acylneuraminate-9-phosphatase: 120045591.
(5) N-Acetylneuraminate <=> CMP-N-acetylneuraminate. CTP + N-Acetylneuraminate <=> Diphosphate + CMP-N-acetylneuraminate (R01117, EC 2.7.7.43). Catalysed by N-acylneuraminate/3-deoxy-D-glycero-D-galacto-nononate cytidylyltransferase: 120031773, 120031774, 120035099, 120035151, 120049417, 120050104.
(6) CMP-N-acetylneuraminate => CMP-N-glycoloylneuraminate. CMP-N-acetylneuraminate + 2 Ferrocytochrome b5 + Oxygen + 2 H+ <=> CMP-N-glycoloylneuraminate + 2 Ferricytochrome b5 + H2O (R01115, EC 1.14.18.2). Catalysed by CMP-N-acetylneuraminate monooxygenase: cmah (120049174).

Reaction sequence 2
(1) GDP-mannose => GDP-4-dehydro-6-deoxy-D-mannose. GDP-mannose <=> GDP-4-dehydro-6-deoxy-D-mannose + H2O (R00888, EC 4.2.1.47). Catalysed by GDPmannose 4,6-dehydratase: gmds (120054528).
(2) GDP-4-dehydro-6-deoxy-D-mannose => GDP-L-fucose. GDP-L-fucose + NADP+ <=> GDP-4-dehydro-6-deoxy-D-mannose + NADPH + H+ (R05692, EC 1.1.1.271). Catalysed by GDP-L-fucose synthase: 120034606, 120035338, 120035339, 120038214, 120040846, 120052631, 120054561, 120066719.

Further reactions
* UDP-glucose => UDP-glucuronate. UDP-glucose + H2O + 2 NAD+ <=> UDP-glucuronate + 2 NADH + 2 H+ (R00286, EC 1.1.1.22). Catalysed by UDPglucose 6-dehydrogenase: 120021731, 120056633.
* dTDP-glucose => dTDP-4-oxo-6-deoxy-D-glucose. dTDP-glucose <=> dTDP-4-oxo-6-deoxy-D-glucose + H2O (R06513, EC 4.2.1.46). Catalysed by dTDP-glucose 4,6-dehydratase: 120033358, 120051409.
* D-Mannose 6-phosphate => 3-Deoxy-D-glycero-D-galacto-non-2-ulopyranosonate 9-phosphate. Phosphoenolpyruvate + D-Mannose 6-phosphate + H2O <=> 3-Deoxy-D-glycero-D-galacto-non-2-ulopyranosonate 9-phosphate + Orthophosphate (R11439, EC 2.5.1.132). Catalysed by sialic acid synthase: 120034903, 120051990, 120052901.
* 3-Deoxy-D-glycero-D-galacto-non-2-ulopyranosonate => CMP-3-deoxy-D-glycero-D-galacto-non-2-ulopyranosonate. CTP + 3-Deoxy-D-glycero-D-galacto-non-2-ulopyranosonate <=> Diphosphate + CMP-3-deoxy-D-glycero-D-galacto-non-2-ulopyranosonate (R11441, EC 2.7.7.92). Catalysed by N-acylneuraminate/3-deoxy-D-glycero-D-galacto-nononate cytidylyltransferase: 120031773, 120031774, 120035099, 120035151, 120049417, 120050104.
* D-Mannose 1-phosphate <=> GDP-mannose. GTP + D-Mannose 1-phosphate <=> Diphosphate + GDP-mannose (R00885, EC 2.7.7.13). Catalysed by mannose-1-phosphate guanylyltransferase: 120058219, 120064421, gmppb (120065507).
* Ferrocytochrome b5 + N-Acetylneuraminate => Ferricytochrome b5 + N-Glycoloyl-neuraminate. N-Acetylneuraminate + 2 Ferrocytochrome b5 + Oxygen + 2 H+ <=> N-Glycoloyl-neuraminate + 2 Ferricytochrome b5 + H2O (R01803, EC 1.14.18.2). Catalysed by CMP-N-acetylneuraminate monooxygenase: cmah.
* N-Glycoloyl-neuraminate <=> CMP-N-glycoloylneuraminate. CTP + N-Glycoloyl-neuraminate <=> Diphosphate + CMP-N-glycoloylneuraminate (R04215, EC 2.7.7.43). Catalysed by N-acylneuraminate/3-deoxy-D-glycero-D-galacto-nononate cytidylyltransferase: 120031773, 120031774, 120035099, 120035151, 120049417, 120050104.
* Ferricytochrome b5 => Ferrocytochrome b5. NADH + 2 Ferricytochrome b5 <=> NAD+ + 2 Ferrocytochrome b5 + H+ (R00100, EC 1.6.2.2). Catalysed by cytochrome-b5 reductase: 120031281, 120032066, 120048527, 120049966, 120054128, 120062290, 120065240.
* N-Acetylneuraminate => N-Acetyl-D-mannosamine. N-Acetylneuraminate <=> N-Acetyl-D-mannosamine + Pyruvate (R01811, EC 4.1.3.3). Catalysed by N-acetylneuraminate lyase: npl (120054812).
* D-Glucose 1-phosphate <=> UDP-glucose. UTP + D-Glucose 1-phosphate <=> Diphosphate + UDP-glucose (R00289, EC 2.7.7.9). Catalysed by UTP--glucose-1-phosphate uridylyltransferase: 120032407, 120041727, 120042934, 120065467.
* N-Acetyl-alpha-D-glucosamine 1-phosphate => UDP-N-acetyl-alpha-D-glucosamine. UTP + N-Acetyl-alpha-D-glucosamine 1-phosphate <=> Diphosphate + UDP-N-acetyl-alpha-D-glucosamine (R00416, EC 2.7.7.23). Catalysed by UDP-N-acetylglucosamine/UDP-N-acetylgalactosamine diphosphorylase: uap1l1 (120025807), 120052602, 120054939.

The pathway described above: O-Antigen nucleotide sugar biosynthesis - Salvelinus namaycush (lake trout)
KEGG pathway snh00541
Class: Metabolism > Glycan biosynthesis and metabolism

Modules complete in this genome
* CMP-Neu5Ac/Neu5Gc biosynthesis, animals, UDP-GlcNAc => CMP-Neu5Ac => CMP-Neu5Gc (M00955)
* GDP-L-Fuc biosynthesis, GDP-Man => GDP-L-Fuc (M01016)
